# Photosynthesis > photophosphorylation > photosystem II > PS-II complex > oxygen-evolving center (OEC) extrinsic components

Organism: Miscanthus sinensis
Source: MapMan bin assignment (PLAZA 5.0)

Photosynthesis > photophosphorylation > photosystem II > PS-II complex > oxygen-evolving center (OEC) extrinsic components > component OEC33/PsbO (2):
Misin18G241600, Misin19G250300

Photosynthesis > photophosphorylation > photosystem II > PS-II complex > oxygen-evolving center (OEC) extrinsic components > component OEC23/PsbP (2):
Misin03G017500, Misin04G040800

Photosynthesis > photophosphorylation > photosystem II > PS-II complex > oxygen-evolving center (OEC) extrinsic components > component OEC16/PsbQ (1):
- Misin04G312500

Identifier: 1.1.1.2.2
Parent bin: Photosynthesis > photophosphorylation > photosystem II > PS-II complex
Child terms with annotated genes: Photosynthesis > photophosphorylation > photosystem II > PS-II complex > oxygen-evolving center (OEC) extrinsic components > component OEC33/PsbO (2); Photosynthesis > photophosphorylation > photosystem II > PS-II complex > oxygen-evolving center (OEC) extrinsic components > component OEC23/PsbP (2); Photosynthesis > photophosphorylation > photosystem II > PS-II complex > oxygen-evolving center (OEC) extrinsic components > component OEC16/PsbQ (1)
